# Vitamin B6 metabolism - Alkalihalobacillus phoenicis
KEGG pathway aphe00750
Organism: Alkalihalobacillus phoenicis (Prokaryotes > Bacteria > Bacilli > Alkalihalobacillus)
Derived from the reference map by orthology, which does not show that the pathway is active here.
Only part of this genome's gene assignments is listed here.
Class: Metabolism > Metabolism of cofactors and vitamins

## Reactions
D-Ribose 5-phosphate + D-Glyceraldehyde 3-phosphate + L-Glutamine => Pyridoxal phosphate. D-Ribose 5-phosphate + D-Glyceraldehyde 3-phosphate + L-Glutamine <=> Pyridoxal phosphate + L-Glutamate + 3 H2O + Orthophosphate (R10089, EC 4.3.3.6). Catalysed by pyridoxal 5'-phosphate synthase pdxS subunit: pdxS (AA0017_08560).
